Organism: Mus musculus (translated from human by orthology)
Evidence: text mining, prediction, high-throughput screens or automatic expansion of pathway diagrams; not curated as such by hand

Text-mined or predicted regulation:
1. Esr1 (Estrogen receptor) induces transcription of [this gene product] [ExTRI, PAZAR, DoRothEA confidence D; PMID 23725356]
2. Tp53 (Cellular tumor antigen p53) represses transcription of [this gene product] [GEREDB, PAZAR, ReMap, DoRothEA confidence B; PMID 15930280]
3. Ybx3 (Y-box-binding protein 3) induces transcription of [this gene product] [ExTRI; PMID 9419421]
4. Transcription factors without a cited paper, each regulates transcription of [this gene product]: Adnp, Atf7, Cebpd, E2f5, E2f6, E2f7, Ets1, Gm28047, Irf2, Kdm5b, Mbd3, Mnt, Mynn, Neurod1, Nfe2l2, Nfyb, Nr2f1, Nr2f2, Nr2f6, Nrf1, Rfx5, Smad1, Tfap4, Thap1, Vdr, Zbtb7a, Zeb2, Zfp384, Znf143, Znf740 [ReMap, DoRothEA confidence D]; Cebpa, Ctcf, Egr1, Fos, Foxa1, Hnf4a, Tfap2c [PAZAR, DoRothEA confidence D]; Esrra [ARACNe-GTEx, ReMap, DoRothEA confidence C]; Gata2 [ENCODE-proximal]; Irf9, Zkscan1 [HOCOMOCO, ReMap, DoRothEA confidence C]; Klf9 [JASPAR, ReMap, DoRothEA confidence C]; Znf263 [PAZAR, ReMap, DoRothEA confidence B]

Target: Ephb4
Identifier: P54761
Protein name: Ephrin type-B receptor 4